EMBL GEMs Clostridium lundense DSM 17049: Oxidative Phosphorylation
Organism: Clostridium lundense DSM 17049
3 reactions and 3 genes.
The model file names no subsystems; reactions are grouped by the subsystem or pathway that their identifiers have in BiGG, VMH, KEGG or MetaCyc, so a group may be only a fragment of its pathway.

1. Calcium transport via ABC system, EC 3.6.3.8
   ATP [cytosol] + H2O [cytosol] + Calcium [extracellular space] → ADP [cytosol] + Calcium [cytosol] + H+ [cytosol] + Phosphate [cytosol]
   Genes: WP_027624362.1

2. Glucose dehydrogenase (ubiquinone-8 as acceptor) (periplasm)
   Ubiquinone-8 [cytosol] + D-Glucose [periplasm] + H2O [periplasm] → Ubiquinol-8 [cytosol] + D-Gluconate [periplasm] + H+ [periplasm]
   Genes: WP_027626580.1

3. Thioredoxin reductase (NADPH), EC 1.8.1.9
   H+ + NADPH + Oxidized thioredoxin → NADP+ + Reduced thioredoxin  (cytosol)
   Genes: WP_027625131.1

Genes: WP_027624362.1, WP_027626580.1, WP_027625131.1